Nucleotide metabolism > deoxynucleotides > biosynthesis > ribonucleoside-diphosphate reductase heterodimer
Oropetium thomaeum, MapMan bin assignment (PLAZA 5.0)

Identifier: 6.3.1.1
Parent bin: Nucleotide metabolism > deoxynucleotides > biosynthesis
Child terms with annotated genes: Nucleotide metabolism > deoxynucleotides > biosynthesis > ribonucleoside-diphosphate reductase heterodimer > large subunit (2); Nucleotide metabolism > deoxynucleotides > biosynthesis > ribonucleoside-diphosphate reductase heterodimer > small subunit (1)

Nucleotide metabolism > deoxynucleotides > biosynthesis > ribonucleoside-diphosphate reductase heterodimer > large subunit (2):
Ot_Chr2_g17399, Ot_Chr1_gn30705

Nucleotide metabolism > deoxynucleotides > biosynthesis > ribonucleoside-diphosphate reductase heterodimer > small subunit (1):
Ot_Chr2_g16015
